L-proline biosynthesis in Grantiella picta

Class: Amino-acid biosynthesis. Proteins placed by automatic annotation (unreviewed entries).

Sub-pathway: L-glutamate 5-semialdehyde from L-glutamate
Step 2 of 2: glutamate-5-semialdehyde dehydrogenase (EC 1.2.1.41); glutamate 5-kinase (EC 2.7.2.11). Genes: Aldh18a1 (GRAPIC_R05554, A0A7K6END8)
  L-glutamate 5-semialdehyde + phosphate + NADP(+) = L-glutamyl 5-phosphate + NADPH + H(+) [RHEA:19541]
  L-glutamate + ATP = L-glutamyl 5-phosphate + ADP [RHEA:14877]

Sub-pathway: L-glutamate 5-semialdehyde from L-ornithine
Step 1 of 1: ornithine aminotransferase (EC 2.6.1.13). Genes: Oat (GRAPIC_R12599, A0A7K6E8A0)
  a 2-oxocarboxylate + L-ornithine = L-glutamate 5-semialdehyde + an L-alpha-amino acid [RHEA:13877]
  L-ornithine + 2-oxoglutarate = L-glutamate 5-semialdehyde + L-glutamate [RHEA:25160]

Sub-pathway: L-proline from L-glutamate 5-semialdehyde
Step 1 of 1: pyrroline-5-carboxylate reductase (EC 1.5.1.2). Genes: Pycr3 (GRAPIC_R04399, A0A7K6EG69)
  L-proline + NAD(+) = (S)-1-pyrroline-5-carboxylate + NADH + 2 H(+) [RHEA:14105]
  L-proline + NADP(+) = (S)-1-pyrroline-5-carboxylate + NADPH + 2 H(+) [RHEA:14109]
Step 1 of 1: pyrroline-5-carboxylate reductase (EC 1.5.1.2). Genes: Pycr2 (GRAPIC_R09862, A0A7K6ER64)
  L-proline + NADP(+) = (S)-1-pyrroline-5-carboxylate + NADPH + 2 H(+) [RHEA:14109]
  L-proline + NAD(+) = (S)-1-pyrroline-5-carboxylate + NADH + 2 H(+) [RHEA:14105]
